Protein lipoylation via exogenous pathway in Syrrhaptes paradoxus

Class: Protein modification. Proteins placed by automatic annotation (unreviewed entries).

Sub-pathway: protein N(6)-(lipoyl)lysine from lipoate
Step 2 of 2: lipoyl amidotransferase (EC 2.3.1.200). Genes: Lipt1 (SYRPAR_R03349, A0A7L3BEB6)
  N(6)-[(R)-lipoyl]-L-lysyl-[glycine-cleavage complex H protein] + L-lysyl-[lipoyl-carrier protein] = L-lysyl-[glycine-cleavage complex H protein] + N(6)-[(R)-lipoyl]-L-lysyl-[lipoyl-carrier protein] [RHEA:16413]
  (R)-lipoyl-5'-AMP + L-lysyl-[lipoyl-carrier protein] = N(6)-[(R)-lipoyl]-L-lysyl-[lipoyl-carrier protein] + AMP + 2 H(+) [RHEA:20473]
